Folate biosynthesis - Nocardioides anomalus
KEGG pathway nano00790
Organism: Nocardioides anomalus (Prokaryotes > Bacteria > Actinomycetota > Nocardioides)
Derived from the reference map by orthology, which does not show that the pathway is active here.
Only part of this genome's gene assignments is listed here.
Class: Metabolism > Metabolism of cofactors and vitamins

Tetrahydrofolate biosynthesis, GTP => THF (module M00126, complete in this genome):
1) GTP => Formamidopyrimidine nucleoside triphosphate. GTP + H2O <=> Formamidopyrimidine nucleoside triphosphate (R00428, EC 3.5.4.16). Catalysed by GTP cyclohydrolase IA: folE (G5V58_20375).
2) Formamidopyrimidine nucleoside triphosphate => 2,5-Diaminopyrimidine nucleoside triphosphate. Formamidopyrimidine nucleoside triphosphate + H2O <=> 2,5-Diaminopyrimidine nucleoside triphosphate + Formate (R05046, EC 3.5.4.16). Catalysed by GTP cyclohydrolase IA: folE.
3) 2,5-Diaminopyrimidine nucleoside triphosphate <=> 2,5-Diamino-6-(5'-triphosphoryl-3',4'-trihydroxy-2'-oxopentyl)-amino-4-oxopyrimidine (R05048, EC 3.5.4.16). Catalysed by GTP cyclohydrolase IA: folE.
4) 2,5-Diamino-6-(5'-triphosphoryl-3',4'-trihydroxy-2'-oxopentyl)-amino-4-oxopyrimidine => 7,8-Dihydroneopterin 3'-triphosphate. 7,8-Dihydroneopterin 3'-triphosphate + H2O <=> 2,5-Diamino-6-(5'-triphosphoryl-3',4'-trihydroxy-2'-oxopentyl)-amino-4-oxopyrimidine (R04639, EC 3.5.4.16). Catalysed by GTP cyclohydrolase IA: folE.
5) 7,8-Dihydroneopterin 3'-triphosphate => Dihydroneopterin phosphate. Reaction R04638.
6) Dihydroneopterin phosphate => 7,8-Dihydroneopterin. Reaction R04621.
- Alternative to steps 5-6: 7,8-Dihydroneopterin 3'-triphosphate => 7,8-Dihydroneopterin. 7,8-Dihydroneopterin 3'-triphosphate + 3 H2O <=> 7,8-Dihydroneopterin + 3 Orthophosphate (R04620, EC 3.1.3.1). Catalysed by alkaline phosphatase: phoA (G5V58_21470); alkaline phosphatase D: G5V58_17265.
7) 7,8-Dihydroneopterin => 6-(Hydroxymethyl)-7,8-dihydropterin. 7,8-Dihydroneopterin <=> Glycolaldehyde + 6-(Hydroxymethyl)-7,8-dihydropterin (R03504, EC 4.1.2.25). Catalysed by 7,8-dihydroneopterin aldolase/epimerase/oxygenase: folB (G5V58_20340).
8) 6-(Hydroxymethyl)-7,8-dihydropterin => 6-Hydroxymethyl-7,8-dihydropterin diphosphate. ATP + 6-(Hydroxymethyl)-7,8-dihydropterin <=> AMP + 6-Hydroxymethyl-7,8-dihydropterin diphosphate (R03503, EC 2.7.6.3). Catalysed by 2-amino-4-hydroxy-6-hydroxymethyldihydropteridine diphosphokinase: folK (G5V58_20335).
9) From the product of step 7: 6-(Hydroxymethyl)-7,8-dihydropterin => Dihydropteroate. 6-(Hydroxymethyl)-7,8-dihydropterin + 4-Aminobenzoate <=> Dihydropteroate + H2O (R03066, EC 2.5.1.15). Catalysed by dihydropteroate synthase: folP (G5V58_19420), folP (G5V58_20345).
10) From the product of step 8: 6-Hydroxymethyl-7,8-dihydropterin diphosphate => Dihydropteroate. 6-Hydroxymethyl-7,8-dihydropterin diphosphate + 4-Aminobenzoate <=> Diphosphate + Dihydropteroate (R03067, EC 2.5.1.15). Catalysed by dihydropteroate synthase: folP.
11) Dihydropteroate => Dihydrofolate. ATP + Dihydropteroate + L-Glutamate <=> ADP + Orthophosphate + Dihydrofolate (R02237, EC 6.3.2.12, 6.3.2.17). Catalysed by dihydrofolate synthase / folylpolyglutamate synthase: G5V58_04915.
12) Dihydrofolate <=> Tetrahydrofolate. Tetrahydrofolate + NAD+ <=> Dihydrofolate + NADH + H+ (R00936, EC 1.5.1.3). Catalysed by dihydrofolate reductase: G5V58_13245. Alternatively: Tetrahydrofolate + NADP+ <=> Dihydrofolate + NADPH + H+ (R00939, EC 1.5.1.3). Catalysed by dihydrofolate reductase: G5V58_13245.

Molybdenum cofactor biosynthesis, GTP => molybdenum cofactor (module M00880, partly present):
1) GTP => (8S)-3',8-Cyclo-7,8-dihydroguanosine 5'-triphosphate. GTP + S-Adenosyl-L-methionine + Reduced acceptor <=> (8S)-3',8-Cyclo-7,8-dihydroguanosine 5'-triphosphate + 5'-Deoxyadenosine + L-Methionine + Acceptor (R09394, EC 4.1.99.22). Catalysed by GTP 3',8-cyclase: moaA (G5V58_10465).
2) (8S)-3',8-Cyclo-7,8-dihydroguanosine 5'-triphosphate => Precursor Z. (8S)-3',8-Cyclo-7,8-dihydroguanosine 5'-triphosphate + H2O <=> Precursor Z + Diphosphate (R11372, EC 4.6.1.17). Catalysed by cyclic pyranopterin monophosphate synthase: moaC (G5V58_00650).
3) Precursor Z => Molybdopterin. Precursor Z + 2 Thiocarboxy-[sulfur-carrier protein] <=> Molybdopterin + 2 Sulfur-carrier protein (R09395, EC 2.8.1.12). Catalysed by molybdopterin synthase catalytic subunit: G5V58_15135.
4) Molybdopterin => Adenylated molybdopterin. Reaction R09726.
5) Adenylated molybdopterin => Molybdoenzyme molybdenum cofactor. Adenylated molybdopterin + Molybdate <=> Molybdoenzyme molybdenum cofactor + AMP + H2O (R09735, EC 2.10.1.1). Catalysed by molybdopterin molybdotransferase: G5V58_00645.

Further reactions:
- GTP => 2,5-Diamino-6-(5-phospho-D-ribosylamino)pyrimidin-4(3H)-one. GTP + 4 H2O <=> Formate + 2,5-Diamino-6-(5-phospho-D-ribosylamino)pyrimidin-4(3H)-one + 2 Orthophosphate (R00425, EC 3.5.4.25). Catalysed by 3,4-dihydroxy 2-butanone 4-phosphate synthase / GTP cyclohydrolase II: G5V58_12390.
- 7,8-Dihydroneopterin => 7,8-Dihydroxanthopterin. 7,8-Dihydroneopterin + Oxygen <=> 7,8-Dihydroxanthopterin + Formate + Glycolaldehyde (R11037, EC 1.13.11.81). Catalysed by 7,8-dihydroneopterin aldolase/epimerase/oxygenase: folB.
- 7,8-Dihydroneopterin <=> 7,8-Dihydromonapterin (R11073, EC 5.1.99.8). Catalysed by 7,8-dihydroneopterin aldolase/epimerase/oxygenase: folB.
- Dihydrofolate <=> Folate. Dihydrofolate + NAD+ <=> Folate + NADH + H+ (R02235, EC 1.5.1.3). Catalysed by dihydrofolate reductase: G5V58_13245.
- Folate => Tetrahydrofolate. Tetrahydrofolate + 2 NAD+ <=> Folate + 2 NADH + 2 H+ (R00937, EC 1.5.1.3). Catalysed by dihydrofolate reductase: G5V58_13245.
- Tetrahydrofolate <=> THF-L-glutamate. ATP + Tetrahydrofolate + L-Glutamate <=> ADP + Orthophosphate + THF-L-glutamate (R00942, EC 6.3.2.17). Catalysed by dihydrofolate synthase / folylpolyglutamate synthase: G5V58_04915.
- Folate => Tetrahydrofolate. Tetrahydrofolate + 2 NADP+ <=> Folate + 2 NADPH + 2 H+ (R00940, EC 1.5.1.3). Catalysed by dihydrofolate reductase: G5V58_13245.
- Dihydrofolate <=> Folate. Dihydrofolate + NADP+ <=> Folate + NADPH + H+ (R02236, EC 1.5.1.3). Catalysed by dihydrofolate reductase: G5V58_13245.
- 4a-Hydroxytetrahydrobiopterin => Dihydrobiopterin. 4a-Hydroxytetrahydrobiopterin <=> Dihydrobiopterin + H2O (R04734, EC 4.2.1.96). Catalysed by 4a-hydroxytetrahydrobiopterin dehydratase: G5V58_05300.
- 7,8-Dihydrobiopterin => Tetrahydrobiopterin. Tetrahydrobiopterin + NADP+ <=> 7,8-Dihydrobiopterin + NADPH + H+ (R11765, EC 1.5.1.3). Catalysed by dihydrofolate reductase: G5V58_13245.
- Chorismate => 4-Amino-4-deoxychorismate. Chorismate + L-Glutamine <=> 4-Amino-4-deoxychorismate + L-Glutamate (R01716, EC 2.6.1.85). Catalysed by para-aminobenzoate synthetase: G5V58_23630.
- THF-polyglutamate <=> THF-polyglutamate. ATP + THF-polyglutamate(n) + L-Glutamate <=> ADP + Orthophosphate + THF-polyglutamate(n+1) (R04241, EC 6.3.2.17). Catalysed by dihydrofolate synthase / folylpolyglutamate synthase: G5V58_04915.

Modules complete in this genome:
- Tetrahydrofolate biosynthesis, GTP => THF (M00126)
